MapMan bin: Multi-process regulation
Species: Selaginella moellendorffii
Database: MapMan bin assignment (PLAZA 5.0)
Identifier: 27
Child terms with annotated genes: Multi-process regulation > circadian clock system (21); Multi-process regulation > TOR (Target Of Rapamycin) signalling (9); Multi-process regulation > UPR (Unfolded Protein Response) signalling (9); Multi-process regulation > RAM (Regulation of Ace2 and Morphogenesis) signalling (9); Multi-process regulation > ppGpp (hyperphosphorylated guanylate) signalling (3); Multi-process regulation > Programmed Cell Death (PCD) system (15); Multi-process regulation > SnRK1-kinase regulatory system (11); Multi-process regulation > Rop-GTPase regulatory system (17); Multi-process regulation > phosphatidylinositol and inositol phosphate system (48); Multi-process regulation > pyrophosphate homeostasis (5); Multi-process regulation > calcium-dependent signalling (47); Multi-process regulation > PEB protein-dependent signalling (11); Multi-process regulation > G-protein-dependent signalling (6)

Multi-process regulation > circadian clock system (21):
SMO169G0079, SMO358G0608, SMO276G0057, SMO201G0155, SMO115G0085, SMO367G0275, SMO367G0838, SMO141G0083, SMO361G0521, SMO364G0616, SMO205G0008, SMO301G0014, SMO118G0562, SMO356G0005, SMO228G0187, SMO118G0078, SMO117G0089, SMO119G0036, SMO111G0058, SMO364G0170, SMO274G0062

Multi-process regulation > TOR (Target Of Rapamycin) signalling (9):
- SMO236G0112
- SMO147G0225
- SMO200G0029
- SMO353G0241
- SMO266G0080
- SMO356G0571
- SMO164G0061
- SMO334G0080
- SMO116G0458

Multi-process regulation > UPR (Unfolded Protein Response) signalling (9):
- SMO167G0002
- SMO348G0007
- SMO141G0059
- SMO351G0146
- SMO176G0004
- SMO347G0168
- SMO365G0010
- SMO200G0032
- SMO169G0012

Multi-process regulation > RAM (Regulation of Ace2 and Morphogenesis) signalling (9):
SMO232G0019, SMO116G0401, SMO232G0124, SMO347G0024, SMO361G0094, SMO117G0196, SMO361G0735, SMO134G0223, SMO351G0561

Multi-process regulation > ppGpp (hyperphosphorylated guanylate) signalling (3):
- SMO144G0032
- SMO119G0141
- SMO353G0353

Multi-process regulation > Programmed Cell Death (PCD) system (15):
- SMO115G0231
- SMO116G0185
- SMO166G0054
- SMO174G0190
- SMO203G0137
- SMO230G0035
- SMO239G0201
- SMO271G0002
- SMO334G0013
- SMO340G0004
- SMO358G0140
- SMO358G0232
- SMO358G0336
- SMO358G0737
- SMO367G1233

Multi-process regulation > SnRK1-kinase regulatory system (11):
SMO116G0269 SMO196G0052 SMO241G0032 SMO244G0080 SMO275G0017 SMO293G0022 SMO358G0107 SMO358G0416 SMO358G0686 SMO367G0097 SMO367G0709

Multi-process regulation > Rop-GTPase regulatory system (17):
SMO236G0019 SMO348G0057 SMO270G0002 SMO361G0557 SMO347G0532 SMO198G0064 SMO339G0035 SMO011G0025 SMO169G0289 SMO356G0290 SMO143G0042 SMO119G0341 SMO137G0015 SMO347G0434 SMO174G0110 SMO117G0270 SMO270G0028

Multi-process regulation > phosphatidylinositol and inositol phosphate system (48):
SMO165G0142, SMO164G0156, SMO145G0040, SMO351G0334, SMO143G0032, SMO347G0323, SMO358G0270, SMO134G0162, SMO169G0043, SMO356G0233, SMO134G0102, SMO164G0174, SMO364G0246, SMO134G0165, SMO117G0320, SMO134G0279, SMO271G0172, SMO114G0116, SMO111G0096, SMO367G0225, SMO271G0030, SMO364G0748, SMO167G0091, SMO358G0197, SMO340G0051,
SMO304G0044, SMO134G0131, SMO202G0015, SMO143G0200, SMO112G0024, SMO203G0063, SMO116G0267, SMO270G0116, SMO182G0011, SMO228G0017, SMO265G0053, SMO146G0015, SMO228G0029, SMO367G0078, SMO118G0408, SMO360G0012, SMO200G0178, SMO089G0020, SMO364G0721, SMO117G0338, SMO199G0114, SMO165G0116, SMO200G0117

Multi-process regulation > pyrophosphate homeostasis (5):
- SMO367G0967
- SMO111G0033
- SMO351G0569
- SMO367G1075
- SMO351G0584

Multi-process regulation > calcium-dependent signalling (47):
SMO073G0001, SMO111G0117, SMO116G0195, SMO117G0116, SMO118G0127, SMO118G0232, SMO119G0091, SMO119G0364, SMO119G0432, SMO137G0091, SMO137G0341, SMO146G0058, SMO146G0326, SMO147G0237, SMO147G0275, SMO165G0095, SMO165G0170, SMO169G0076, SMO169G0142, SMO169G0202, SMO171G0115, SMO172G0017, SMO174G0122, SMO174G0193, SMO194G0029,
SMO196G0257, SMO223G0012, SMO228G0175, SMO232G0027, SMO259G0008, SMO271G0043, SMO272G0005, SMO301G0027, SMO307G0009, SMO329G0055, SMO351G0656, SMO353G0224, SMO353G0269, SMO356G0076, SMO356G0387, SMO358G0329, SMO358G0483, SMO361G0034, SMO364G0105, SMO365G0012, SMO365G0067, SMO367G0852

Multi-process regulation > PEB protein-dependent signalling (11):
SMO365G0072 SMO358G0525 SMO239G0202 SMO174G0139 SMO174G0157 SMO174G0088 SMO347G0428 SMO174G0173 SMO361G0578 SMO307G0039 SMO174G0004

Multi-process regulation > G-protein-dependent signalling (6):
- SMO119G0499
- SMO119G0508
- SMO165G0024
- SMO356G0126
- SMO356G0280
- SMO367G0907
